Organism: Marchantia polymorpha
Source: MapMan bin assignment (MapMan store resource 538)

Genes assigned to this bin (1):
- mapoly0029s0126

MapMan bin: RNA processing > RNA homeostasis > NMD Nonsense-Mediated Decay > effector protein (UPF1)
Identifier: 16.4.6.3
Parent bin: RNA processing > RNA homeostasis > NMD Nonsense-Mediated Decay
